MAG
Organism: Pan troglodytes

Receptors in cell-cell communication lists:
- RTN4R: listed by ConnectomeDB2025; inferred from the human pair; PMID 12160746, 15673660
- RTN4RL2: listed by ConnectomeDB2025; inferred from the human pair; PMID 15673660